Pathway: Purine metabolism - Dickeya zeae
KEGG pathway dzc00230
Organism: Dickeya zeae (Prokaryotes > Bacteria > Enterobacteria > Dickeya)
The steps and any description are KEGG's general ones. This genome's genes are matched to them by orthology.
Class: Metabolism > Nucleotide metabolism

[De novo purine biosynthesis, PRPP + glutamine => IMP (module M00048, complete in this genome)]
1. 5-Phospho-alpha-D-ribose 1-diphosphate + L-Glutamine => 5-Phosphoribosylamine. 5-Phosphoribosylamine + Diphosphate + L-Glutamate <=> L-Glutamine + 5-Phospho-alpha-D-ribose 1-diphosphate + H2O (R01072, EC 2.4.2.14). Catalysed by amidophosphoribosyltransferase: W909_13510.
2. 5-Phosphoribosylamine => 5'-Phosphoribosylglycinamide. ATP + 5-Phosphoribosylamine + Glycine <=> ADP + Orthophosphate + 5'-Phosphoribosylglycinamide (R04144, EC 6.3.4.13). Catalysed by phosphoribosylamine---glycine ligase: W909_01220.
3. 5'-Phosphoribosylglycinamide => 5'-Phosphoribosyl-N-formylglycinamide. 10-Formyltetrahydrofolate + 5'-Phosphoribosylglycinamide <=> Tetrahydrofolate + 5'-Phosphoribosyl-N-formylglycinamide (R04325, EC 2.1.2.2). Catalysed by phosphoribosylglycinamide formyltransferase 1: purN (W909_05580). Alternatively: Formate + ATP + 5'-Phosphoribosylglycinamide <=> ADP + Orthophosphate + 5'-Phosphoribosyl-N-formylglycinamide (R06974, EC 6.3.1.21). Catalysed by phosphoribosylglycinamide formyltransferase 2: W909_09180.
4. 5'-Phosphoribosyl-N-formylglycinamide => 2-(Formamido)-N1-(5'-phosphoribosyl)acetamidine. ATP + 5'-Phosphoribosyl-N-formylglycinamide + L-Glutamine + H2O <=> ADP + Orthophosphate + 2-(Formamido)-N1-(5'-phosphoribosyl)acetamidine + L-Glutamate (R04463, EC 6.3.5.3). Catalysed by phosphoribosylformylglycinamidine synthase: W909_14910.
5. 2-(Formamido)-N1-(5'-phosphoribosyl)acetamidine => Aminoimidazole ribotide. ATP + 2-(Formamido)-N1-(5'-phosphoribosyl)acetamidine <=> ADP + Orthophosphate + Aminoimidazole ribotide (R04208, EC 6.3.3.1). Catalysed by phosphoribosylformylglycinamidine cyclo-ligase: W909_05585.
6. Aminoimidazole ribotide => 5-Carboxyamino-1-(5-phospho-D-ribosyl)imidazole. ATP + Aminoimidazole ribotide + HCO3- <=> ADP + Orthophosphate + 5-Carboxyamino-1-(5-phospho-D-ribosyl)imidazole (R07404, EC 6.3.4.18). Catalysed by 5-(carboxyamino)imidazole ribonucleotide synthase: W909_14250.
7. 5-Carboxyamino-1-(5-phospho-D-ribosyl)imidazole <=> 1-(5-Phospho-D-ribosyl)-5-amino-4-imidazolecarboxylate (R07405, EC 5.4.99.18). Catalysed by 5-(carboxyamino)imidazole ribonucleotide mutase: purE (W909_14245).
8. 1-(5-Phospho-D-ribosyl)-5-amino-4-imidazolecarboxylate <=> 1-(5'-Phosphoribosyl)-5-amino-4-(N-succinocarboxamide)-imidazole. ATP + 1-(5-Phospho-D-ribosyl)-5-amino-4-imidazolecarboxylate + L-Aspartate <=> ADP + Orthophosphate + 1-(5'-Phosphoribosyl)-5-amino-4-(N-succinocarboxamide)-imidazole (R04591, EC 6.3.2.6). Catalysed by phosphoribosylaminoimidazole-succinocarboxamide synthase: W909_05640.
9. 1-(5'-Phosphoribosyl)-5-amino-4-(N-succinocarboxamide)-imidazole <=> 1-(5'-Phosphoribosyl)-5-amino-4-imidazolecarboxamide. 1-(5'-Phosphoribosyl)-5-amino-4-(N-succinocarboxamide)-imidazole <=> Fumarate + 1-(5'-Phosphoribosyl)-5-amino-4-imidazolecarboxamide (R04559, EC 4.3.2.2). Catalysed by adenylosuccinate lyase: W909_18910, W909_10385.
10. 1-(5'-Phosphoribosyl)-5-amino-4-imidazolecarboxamide => 1-(5'-Phosphoribosyl)-5-formamido-4-imidazolecarboxamide. 10-Formyltetrahydrofolate + 1-(5'-Phosphoribosyl)-5-amino-4-imidazolecarboxamide <=> Tetrahydrofolate + 1-(5'-Phosphoribosyl)-5-formamido-4-imidazolecarboxamide (R04560, EC 2.1.2.3). Catalysed by phosphoribosylaminoimidazolecarboxamide formyltransferase / IMP cyclohydrolase: purH (W909_01225).
11. 1-(5'-Phosphoribosyl)-5-formamido-4-imidazolecarboxamide <=> IMP. IMP + H2O <=> 1-(5'-Phosphoribosyl)-5-formamido-4-imidazolecarboxamide (R01127, EC 3.5.4.10). Catalysed by phosphoribosylaminoimidazolecarboxamide formyltransferase / IMP cyclohydrolase: purH.

[Guanine ribonucleotide biosynthesis, IMP => GDP,GTP (module M00050, complete in this genome)]
1. IMP => Xanthosine 5'-phosphate. IMP + NAD+ + H2O <=> Xanthosine 5'-phosphate + NADH + H+ (R01130, EC 1.1.1.205). Catalysed by IMP dehydrogenase: W909_14680.
2. Xanthosine 5'-phosphate => GMP. ATP + Xanthosine 5'-phosphate + Ammonia <=> AMP + Diphosphate + GMP (R01230, EC 6.3.5.2). Catalysed by GMP synthase (glutamine-hydrolysing): guaA (W909_14675), W909_13250. Alternatively: ATP + Xanthosine 5'-phosphate + L-Glutamine + H2O <=> AMP + Diphosphate + GMP + L-Glutamate (R01231, EC 6.3.5.2). Catalysed by GMP synthase (glutamine-hydrolysing): guaA, W909_13250.
3. GMP <=> GDP. ATP + GMP <=> ADP + GDP (R00332, EC 2.7.4.8). Catalysed by guanylate kinase: gmk (W909_19945).
4. GDP <=> GTP. ATP + GDP <=> ADP + GTP (R00330, EC 2.7.4.6). Catalysed by nucleoside-diphosphate kinase: W909_14745.

[Adenine ribonucleotide biosynthesis, IMP => ADP,ATP (module M00049, complete in this genome)]
1. IMP => N6-(1,2-Dicarboxyethyl)-AMP. GTP + IMP + L-Aspartate <=> GDP + Orthophosphate + N6-(1,2-Dicarboxyethyl)-AMP (R01135, EC 6.3.4.4). Catalysed by adenylosuccinate synthase: W909_17525.
2. N6-(1,2-Dicarboxyethyl)-AMP => AMP. N6-(1,2-Dicarboxyethyl)-AMP <=> Fumarate + AMP (R01083, EC 4.3.2.2). Catalysed by adenylosuccinate lyase: W909_18910, W909_10385.
3. AMP <=> ADP. ATP + AMP <=> 2 ADP (R00127, EC 2.7.4.3). Catalysed by adenylate kinase: adk (W909_05370).
4. ADP <=> ATP. ATP + NDP <=> ADP + Nucleoside triphosphate (R00331, EC 2.7.4.6). Catalysed by nucleoside-diphosphate kinase: W909_14745.

[Deoxyribonucleotide biosynthesis, ADP/GDP/CDP/UDP => dATP/dGTP/dCTP/dUTP (module M00053, complete in this genome)]
1. ADP => dADP. dADP + Thioredoxin disulfide + H2O <=> Thioredoxin + ADP (R02017, EC 1.17.4.1). Catalysed by ribonucleoside-diphosphate reductase alpha chain: W909_05435; ribonucleoside-diphosphate reductase beta chain: W909_05430.
2. dADP <=> dATP. ATP + dADP <=> ADP + dATP (R01137, EC 2.7.4.6). Catalysed by nucleoside-diphosphate kinase: W909_14745.
3. New starting compound: GDP => dGDP. dGDP + Thioredoxin disulfide + H2O <=> GDP + Thioredoxin (R02019, EC 1.17.4.1). Catalysed by ribonucleoside-diphosphate reductase alpha chain: W909_05435; ribonucleoside-diphosphate reductase beta chain: W909_05430.
4. dGDP <=> dGTP. ATP + dGDP <=> ADP + dGTP (R01857, EC 2.7.4.6). Catalysed by nucleoside-diphosphate kinase: W909_14745.
5. New starting compound: CDP => dCDP. dCDP + Thioredoxin disulfide + H2O <=> Thioredoxin + CDP (R02024, EC 1.17.4.1). Catalysed by ribonucleoside-diphosphate reductase alpha chain: W909_05435; ribonucleoside-diphosphate reductase beta chain: W909_05430.
6. dCDP => dCTP. ATP + dCDP <=> ADP + dCTP (R02326, EC 2.7.4.6). Catalysed by nucleoside-diphosphate kinase: W909_14745.
7. New starting compound: UDP => dUDP. dUDP + Thioredoxin disulfide + H2O <=> Thioredoxin + UDP (R02018, EC 1.17.4.1). Catalysed by ribonucleoside-diphosphate reductase alpha chain: W909_05435; ribonucleoside-diphosphate reductase beta chain: W909_05430.
8. dUDP => dUTP. ATP + dUDP <=> ADP + dUTP (R02331, EC 2.7.4.6). Catalysed by nucleoside-diphosphate kinase: W909_14745.

[Adenine ribonucleotide degradation, AMP => Urate (module M00958, partly present)]
1. AMP => IMP. Reaction R00181. No gene is listed for this step.
2. IMP => Inosine. IMP + H2O <=> Inosine + Orthophosphate (R01126, EC 3.1.3.5, 3.1.3.-). Catalysed by 5'-nucleotidase / UDP-sugar diphosphatase: ushA (W909_05385); GMP/IMP 5'-nucleotidase: W909_18535.
3. From the substrate of step 1: AMP => Adenosine. AMP + H2O <=> Adenosine + Orthophosphate (R00183, EC 3.1.3.5). Catalysed by 5'-nucleotidase / UDP-sugar diphosphatase: ushA.
4. Adenosine => Inosine. Adenosine + H2O <=> Inosine + Ammonia (R01560, EC 3.5.4.4). Catalysed by adenosine deaminase: W909_09660; purine-nucleoside/S-methyl-5'-thioadenosine phosphorylase / adenosine deaminase: W909_04955.
5. Inosine <=> Hypoxanthine. Inosine + Orthophosphate <=> Hypoxanthine + alpha-D-Ribose 1-phosphate (R01863, EC 2.4.2.1). Catalysed by purine-nucleoside phosphorylase: deoD (W909_03175); purine-nucleoside/S-methyl-5'-thioadenosine phosphorylase / adenosine deaminase: W909_04955; purine/pyrimidine-nucleoside phosphorylase: W909_15355.
6. Hypoxanthine => Xanthine. Reaction R01768 or R01769. No gene is listed for this step.
7. Xanthine => Urate. Reaction R02103 or R02107. No gene is listed for this step.

[Guanine ribonucleotide degradation, GMP => Urate (module M00959, partly present)]
1. GMP => Guanosine. GMP + H2O <=> Guanosine + Orthophosphate (R01227, EC 3.1.3.5, 3.1.3.-). Catalysed by 5'-nucleotidase / UDP-sugar diphosphatase: ushA; GMP/IMP 5'-nucleotidase: W909_18535.
2. Guanosine <=> Guanine. Guanosine + Orthophosphate <=> Guanine + alpha-D-Ribose 1-phosphate (R02147, EC 2.4.2.1). Catalysed by purine-nucleoside phosphorylase: deoD; purine-nucleoside/S-methyl-5'-thioadenosine phosphorylase / adenosine deaminase: W909_04955; purine/pyrimidine-nucleoside phosphorylase: W909_15355.
3. Guanine => Xanthine. Guanine + H2O <=> Xanthine + Ammonia (R01676, EC 3.5.4.3). Catalysed by guanine deaminase: W909_11185.
4. Xanthine => Urate. Reaction R02103 or R02107. No gene is listed for this step.

[Further reactions]
5-Hydroxy-2-oxo-4-ureido-2,5-dihydro-1H-imidazole-5-carboxylate => (S)-Allantoin. 5-Hydroxy-2-oxo-4-ureido-2,5-dihydro-1H-imidazole-5-carboxylate <=> (S)-Allantoin + CO2 (R06604, EC 4.1.1.97). Catalysed by 2-oxo-4-hydroxy-4-carboxy-5-ureidoimidazoline decarboxylase: W909_02660.
(S)-Allantoin <=> Allantoate. (S)-Allantoin + H2O <=> Allantoate (R02425, EC 3.5.2.5). Catalysed by allantoinase: W909_15660.
D-Ribose 5-phosphate => 5-Phospho-alpha-D-ribose 1-diphosphate. ATP + D-Ribose 5-phosphate <=> AMP + 5-Phospho-alpha-D-ribose 1-diphosphate (R01049, EC 2.7.6.1). Catalysed by ribose-phosphate pyrophosphokinase: W909_09975.
1-(5'-Phosphoribosyl)-5-amino-4-imidazolecarboxamide <=> 5-Amino-4-imidazolecarboxyamide. 1-(5'-Phosphoribosyl)-5-amino-4-imidazolecarboxamide + Diphosphate <=> 5-Amino-4-imidazolecarboxyamide + 5-Phospho-alpha-D-ribose 1-diphosphate (R04378, EC 2.4.2.7). Catalysed by adenine phosphoribosyltransferase: W909_05345.
AMP => Adenine. AMP + H2O <=> Adenine + D-Ribose 5-phosphate (R00182, EC 3.2.2.4). Catalysed by AMP nucleosidase: W909_06450; pyrimidine/purine-5'-nucleotide nucleosidase: W909_04860.
Hypoxanthine => IMP. IMP + Diphosphate <=> Hypoxanthine + 5-Phospho-alpha-D-ribose 1-diphosphate (R01132, EC 2.4.2.8). Catalysed by hypoxanthine phosphoribosyltransferase: W909_05060.
Adenine <=> Deoxyadenosine. Deoxyadenosine + Orthophosphate <=> Adenine + 2-Deoxy-D-ribose 1-phosphate (R02557, EC 2.4.2.1). Catalysed by purine-nucleoside phosphorylase: deoD.
dAMP <=> dADP. ATP + dAMP <=> ADP + dADP (R01547, EC 2.7.4.3). Catalysed by adenylate kinase: adk.
dAMP <=> Deoxyadenosine. dAMP + H2O <=> Deoxyadenosine + Orthophosphate (R02088, EC 3.1.3.5, 3.1.3.89). Catalysed by 5'-deoxynucleotidase: W909_13425; 5'-nucleotidase / UDP-sugar diphosphatase: ushA.
Deoxyadenosine => Deoxyinosine. Deoxyadenosine + H2O <=> Deoxyinosine + Ammonia (R02556, EC 3.5.4.4). Catalysed by adenosine deaminase: W909_09660.
Deoxyinosine <=> Hypoxanthine. Deoxyinosine + Orthophosphate <=> Hypoxanthine + 2-Deoxy-D-ribose 1-phosphate (R02748, EC 2.4.2.1). Catalysed by purine-nucleoside phosphorylase: deoD.
AMP <=> Adenine. AMP + Diphosphate <=> Adenine + 5-Phospho-alpha-D-ribose 1-diphosphate (R00190, EC 2.4.2.7). Catalysed by adenine phosphoribosyltransferase: W909_05345.
Adenosine <=> Adenine. Adenosine + Orthophosphate <=> Adenine + alpha-D-Ribose 1-phosphate (R01561, EC 2.4.2.1). Catalysed by purine-nucleoside phosphorylase: deoD; purine-nucleoside/S-methyl-5'-thioadenosine phosphorylase / adenosine deaminase: W909_04955; purine/pyrimidine-nucleoside phosphorylase: W909_15355.
Xanthine => Xanthosine 5'-phosphate. Xanthosine 5'-phosphate + Diphosphate <=> Xanthine + 5-Phospho-alpha-D-ribose 1-diphosphate (R02142, EC 2.4.2.22, 2.4.2.8). Catalysed by hypoxanthine phosphoribosyltransferase: W909_05060; xanthine phosphoribosyltransferase: W909_15530.
Xanthosine 5'-phosphate => Xanthosine. Xanthosine 5'-phosphate + H2O <=> Xanthosine + Orthophosphate (R02719, EC 3.1.3.5). Catalysed by 5'-nucleotidase / UDP-sugar diphosphatase: ushA.
Xanthosine <=> Xanthine. Xanthosine + Orthophosphate <=> Xanthine + alpha-D-Ribose 1-phosphate (R02297, EC 2.4.2.1). Catalysed by purine-nucleoside phosphorylase: deoD; purine/pyrimidine-nucleoside phosphorylase: W909_15355.
(S)-Allantoin <=> (R)(-)-Allantoin (R03925, EC 5.1.99.3). Catalysed by allantoin racemase: W909_15665.
Allantoate => (S)-Ureidoglycine. Allantoate + H2O <=> (S)-Ureidoglycine + Ammonia + CO2 (R02423, EC 3.5.3.9). Catalysed by allantoate deiminase: W909_15605.
Oxalureate => Oxamate + Carbamoyl phosphate. Carbamoyl phosphate + Oxamate <=> Orthophosphate + Oxalureate (R02937, EC 2.1.3.5). Catalysed by oxamate carbamoyltransferase: W909_15650.
Oxamate => Oxalate + Ammonia. Oxamate + H2O <=> Oxalate + Ammonia (R11617, EC 3.5.1.126). Catalysed by oxamate amidohydrolase: W909_15640.
(S)-Ureidoglycine => Glycine + Oxalureate. (S)-Ureidoglycine + Glyoxylate <=> Glycine + Oxalureate (R10908, EC 2.6.1.112). Catalysed by (S)-ureidoglycine---glyoxylate transaminase: W909_15610.
P1,P4-Bis(5'-adenosyl)tetraphosphate => ADP. P1,P4-Bis(5'-adenosyl)tetraphosphate + H2O <=> 2 ADP (R00125, EC 3.6.1.41). Catalysed by bis(5'-nucleosyl)-tetraphosphatase (symmetrical): apaH (W909_17165).
ATP => AMP. ATP + H2O <=> AMP + Diphosphate (R00087, EC 3.6.1.9). Catalysed by nucleoside triphosphate diphosphatase: mazG (W909_15975).
ATP => 3',5'-Cyclic AMP. ATP <=> 3',5'-Cyclic AMP + Diphosphate (R00089, EC 4.6.1.1). Catalysed by adenylate cyclase, class 1: cyaA (W909_18860).
3',5'-Cyclic AMP => AMP. 3',5'-Cyclic AMP + H2O <=> AMP (R00191, EC 3.1.4.53). Catalysed by 3',5'-cyclic-AMP phosphodiesterase: W909_01695, W909_03560.
ATP => dATP. ATP + Formate <=> dATP + CO2 + H2O (R11634, EC 1.1.98.6). Catalysed by ribonucleoside-triphosphate reductase (formate): W909_01875.
GMP => IMP. IMP + Ammonia + NADP+ <=> GMP + NADPH + H+ (R01134, EC 1.7.1.7). Catalysed by GMP reductase: W909_16875.
Guanine => GMP. GMP + Diphosphate <=> Guanine + 5-Phospho-alpha-D-ribose 1-diphosphate (R01229, EC 2.4.2.22, 2.4.2.8). Catalysed by hypoxanthine phosphoribosyltransferase: W909_05060; xanthine phosphoribosyltransferase: W909_15530.
dGTP => dGMP. dGTP + H2O <=> dGMP + Diphosphate (R01855, EC 3.6.1.-). Catalysed by XTP/dITP diphosphohydrolase: W909_16315.
dGMP <=> Deoxyguanosine. dGMP + H2O <=> Deoxyguanosine + Orthophosphate (R01968, EC 3.1.3.5, 3.1.3.89). Catalysed by 5'-deoxynucleotidase: W909_13425; 5'-nucleotidase / UDP-sugar diphosphatase: ushA.
dGMP <=> dGDP. ATP + dGMP <=> ADP + dGDP (R02090, EC 2.7.4.8). Catalysed by guanylate kinase: gmk.
N6-Succino-2-amino-2'-deoxyadenylate => dZMP. N6-Succino-2-amino-2'-deoxyadenylate <=> dZMP + Fumarate (R12851, EC 4.3.2.2). Catalysed by adenylosuccinate lyase: W909_18910, W909_10385.
dZMP => dZDP. dZMP + ATP <=> dZDP + ADP (R12852, EC 2.7.4.8). Catalysed by guanylate kinase: gmk.
dZDP => dZTP. dZDP + ATP <=> dZTP + ADP (R12853, EC 2.7.4.6). Catalysed by nucleoside-diphosphate kinase: W909_14745.
Deoxyguanosine <=> Guanine. Deoxyguanosine + Orthophosphate <=> Guanine + 2-Deoxy-D-ribose 1-phosphate (R01969, EC 2.4.2.1). Catalysed by purine-nucleoside phosphorylase: deoD.
dGTP => Deoxyguanosine. dGTP + H2O <=> Deoxyguanosine + Triphosphate (R01856, EC 3.1.5.1). Catalysed by dGTPase: dgt (W909_15160).
GTP => GMP. GTP + H2O <=> GMP + Diphosphate (R00426, EC 3.6.1.9). Catalysed by nucleoside triphosphate diphosphatase: mazG.
GTP => Guanosine 3'-diphosphate 5'-triphosphate. ATP + GTP <=> AMP + Guanosine 3'-diphosphate 5'-triphosphate (R00429, EC 2.7.6.5). Catalysed by GTP pyrophosphokinase: relA (W909_15980); GTP diphosphokinase / guanosine-3',5'-bis(diphosphate) 3'-diphosphatase: W909_19955.
Guanosine 3'-diphosphate 5'-triphosphate <=> Guanosine 3',5'-bis(diphosphate). Guanosine 3'-diphosphate 5'-triphosphate + H2O <=> Guanosine 3',5'-bis(diphosphate) + Orthophosphate (R03409, EC 3.6.1.11, 3.6.1.40). Catalysed by exopolyphosphatase / guanosine-5'-triphosphate,3'-diphosphate pyrophosphatase: W909_19020, W909_14295.
Guanosine 3',5'-bis(diphosphate) <=> GDP. Guanosine 3',5'-bis(diphosphate) + H2O <=> GDP + Diphosphate (R00336, EC 3.1.7.2). Catalysed by GTP diphosphokinase / guanosine-3',5'-bis(diphosphate) 3'-diphosphatase: W909_19955.
GTP => 3',5'-Cyclic GMP. GTP <=> 3',5'-Cyclic GMP + Diphosphate (R00434, EC 4.6.1.1). Catalysed by adenylate cyclase, class 1: cyaA.
GTP => dGTP. GTP + Formate <=> dGTP + CO2 + H2O (R11633, EC 1.1.98.6). Catalysed by ribonucleoside-triphosphate reductase (formate): W909_01875.
ITP => IDP. ITP + H2O <=> IDP + Orthophosphate (R00719, EC 3.6.1.73). Catalysed by inosine/xanthosine triphosphatase: yjjX (W909_17375).
IDP <=> ITP. ATP + IDP <=> ADP + ITP (R00722, EC 2.7.4.6). Catalysed by nucleoside-diphosphate kinase: W909_14745.
ITP => IMP. ITP + H2O <=> IMP + Diphosphate (R00720, EC 3.6.1.66). Catalysed by XTP/dITP diphosphohydrolase: W909_16315; nucleoside triphosphate diphosphatase: mazG.
ADP-ribose => D-Ribose 5-phosphate. ADP-ribose + H2O <=> AMP + D-Ribose 5-phosphate (R01054, EC 3.6.1.13, 3.6.1.-). Catalysed by ADP-ribose diphosphatase: nudF (W909_01685); ADP compounds hydrolase: W909_18525.
alpha-D-Ribose 1-phosphate <=> D-Ribose 5-phosphate (R01057, EC 5.4.2.2, 5.4.2.7). Catalysed by phosphoglucomutase: W909_05920; phosphopentomutase: W909_03170.
XTP => Xanthosine 5'-phosphate. XTP + H2O <=> Xanthosine 5'-phosphate + Diphosphate (R02720, EC 3.6.1.66). Catalysed by XTP/dITP diphosphohydrolase: W909_16315.
dIDP <=> dITP. ATP + dIDP <=> ADP + dITP (R03530, EC 2.7.4.6). Catalysed by nucleoside-diphosphate kinase: W909_14745.
dITP => 2'-Deoxyinosine 5'-phosphate. dITP + H2O <=> 2'-Deoxyinosine 5'-phosphate + Diphosphate (R03531, EC 3.6.1.66). Catalysed by XTP/dITP diphosphohydrolase: W909_16315.
2',3'-Cyclic AMP => 3'-AMP. 2',3'-Cyclic AMP + H2O <=> 3'-AMP (R03537, EC 3.1.4.16). Catalysed by 2',3'-cyclic-nucleotide 2'-phosphodiesterase / 3'-nucleotidase: cpdB (W909_16165).
3'-AMP => Adenosine. 3'-AMP + H2O <=> Adenosine + Orthophosphate (R01562, EC 3.1.3.6). Catalysed by 2',3'-cyclic-nucleotide 2'-phosphodiesterase / 3'-nucleotidase: cpdB.
2',3'-Cyclic GMP => Guanosine 3'-phosphate. 2',3'-Cyclic GMP + H2O <=> Guanosine 3'-phosphate (R05135, EC 3.1.4.16). Catalysed by 2',3'-cyclic-nucleotide 2'-phosphodiesterase / 3'-nucleotidase: cpdB.
Guanosine 3'-phosphate => Guanosine. Guanosine 3'-phosphate + H2O <=> Guanosine + Orthophosphate (R02148, EC 3.1.3.6). Catalysed by 2',3'-cyclic-nucleotide 2'-phosphodiesterase / 3'-nucleotidase: cpdB.
Sulfate => Adenylyl sulfate. ATP + Sulfate <=> Diphosphate + Adenylyl sulfate (R00529, EC 2.7.7.4). Catalysed by sulfate adenylyltransferase subunit 1: cysN (W909_15895); sulfate adenylyltransferase subunit 2: W909_15900.
Adenylyl sulfate => 3'-Phosphoadenylyl sulfate. ATP + Adenylyl sulfate <=> ADP + 3'-Phosphoadenylyl sulfate (R00509, EC 2.7.1.25). Catalysed by adenylylsulfate kinase: W909_15890.

[Compounds on the reference map, across all species]
ATP; ADP; CO2; Ammonia; AMP; GDP; Glycine; DNA; GTP; RNA; Glyoxylate; 3'-Phosphoadenylyl sulfate; Adenosine 3',5'-bisphosphate; Sulfate; L-Glutamine; ITP; Urea; IDP; D-Ribose 5-phosphate; 5-Phospho-alpha-D-ribose 1-diphosphate; IMP; dATP; GMP; Adenine; Carbamoyl phosphate; dADP; Oxalate; Adenosine; Adenylyl sulfate; Guanine; Hypoxanthine; dGTP; HCO3-; Inosine; ADP-ribose; Deoxyguanosine; dAMP; dGDP; dGMP; Urate; Xanthine; Guanosine; Allantoate; Deoxyadenosine; 3',5'-Cyclic AMP; (S)-Ureidoglycolate; alpha-D-Ribose 1-phosphate; Xanthosine 5'-phosphate; XTP; Oxalureate; 3',5'-Cyclic GMP; Guanosine 3',5'-bis(diphosphate); P1,P4-Bis(5'-adenosyl)tetraphosphate; P1,P4-Bis(5'-guanosyl) tetraphosphate; dIDP; dITP; 3'-AMP; Oxamate; Xanthosine; (S)-Ureidoglycine; (R)(-)-Allantoin; (S)-Allantoin; 2',3'-Cyclic AMP; N-Formiminoglycine; 5-Phosphoribosylamine; Aminoimidazole ribotide; Adenosine tetraphosphate; Inosine 5'-tetraphosphate; N6-(1,2-Dicarboxyethyl)-AMP; 5'-Phosphoribosylglycinamide; 5-Amino-4-imidazolecarboxyamide; 5'-Phosphoribosyl-N-formylglycinamide; P1,P4-Bis(5'-xanthosyl) tetraphosphate; Guanosine 3'-diphosphate 5'-triphosphate; 2-(Formamido)-N1-(5'-phosphoribosyl)acetamidine; 1-(5'-Phosphoribosyl)-5-amino-4-imidazolecarboxamide; 1-(5'-Phosphoribosyl)-5-formamido-4-imidazolecarboxamide; 1-(5-Phospho-D-ribosyl)-5-amino-4-imidazolecarboxylate; 1-(5'-Phosphoribosyl)-5-amino-4-(N-succinocarboxamide)-imidazole; 5-Aminoimidazole; Deoxyinosine; Urate-3-ribonucleoside; 5-Ureido-4-imidazole carboxylate; 5-Amino-4-imidazole carboxylate; Acetyl adenylate; Guanosine 3'-phosphate; 2',3'-Cyclic GMP; Imidazolone; 2'-Deoxyinosine 5'-phosphate; P1,P3-Bis(5'-adenosyl) triphosphate; 5'-Benzoylphosphoadenosine; 5'-Butyrylphosphoinosine; 5-Hydroxyisourate; 5-Hydroxy-2-oxo-4-ureido-2,5-dihydro-1H-imidazole-5-carboxylate; 5-Carboxyamino-1-(5-phospho-D-ribosyl)imidazole; N6-Succino-2-amino-2'-deoxyadenylate; dZMP; dZDP; dZTP; 8-Hydroxyadenine; 2,8-Dihydroxyadenine

[Modules complete in this genome]
De novo purine biosynthesis, PRPP + glutamine => IMP (M00048)
Adenine ribonucleotide biosynthesis, IMP => ADP,ATP (M00049)
Guanine ribonucleotide biosynthesis, IMP => GDP,GTP (M00050)
Deoxyribonucleotide biosynthesis, ADP/GDP/CDP/UDP => dATP/dGTP/dCTP/dUTP (M00053)
PRPP biosynthesis, ribose-5P => PRPP (M00005)

[Related pathways]
Pentose phosphate pathway; Arginine biosynthesis; Alanine, aspartate and glutamate metabolism; Glycine, serine and threonine metabolism; Histidine metabolism; Glyoxylate and dicarboxylate metabolism; Thiamine metabolism; Riboflavin metabolism; Folate biosynthesis
